Organism: Rattus norvegicus (translated from human by orthology)
Evidence: text mining, prediction, high-throughput screens or automatic expansion of pathway diagrams; not curated as such by hand

Text-mined or predicted regulation:
- Rela induces transcription of [this gene product] [ExTRI; PMID 15029197, 20534538]
- Myc (Myc proto-oncogene protein) induces transcription of [this gene product] [ExTRI; PMID 20876797]
- Transcription factors without a cited paper, each regulates transcription of [this gene product]: A0A8I6ASJ8, A6HTZ6, A6JIQ4, A6JL60, Egr1, Jund, Six5, Yy1 [ENCODE-proximal]; Ets1, Foxa1, Foxp1, Spi1 [PAZAR, DoRothEA confidence D]

Target: Ing4
Identifier: A0A8J8YN55